Pathway: Pentose phosphate pathway - Mannheimia glucosida
KEGG pathway mglu00030
Organism: Mannheimia glucosida (Prokaryotes > Bacteria > other Gammaproteobacteria > Mannheimia)
The steps and any description are KEGG's general ones. This genome's genes are matched to them by orthology.
Only part of this genome's gene assignments is listed here.
Class: Metabolism > Carbohydrate metabolism

[Pentose phosphate pathway, oxidative phase, glucose-6P => ribulose-5P (module M00006, complete in this genome)]
1) beta-D-Glucose 6-phosphate => D-Glucono-1,5-lactone 6-phosphate. beta-D-Glucose 6-phosphate + NADP+ <=> D-Glucono-1,5-lactone 6-phosphate + NADPH + H+ (R02736, EC 1.1.1.363, 1.1.1.49). Catalysed by glucose-6-phosphate 1-dehydrogenase: zwf (ACJ7Z2_00575). Alternatively: beta-D-Glucose 6-phosphate + NAD+ <=> D-Glucono-1,5-lactone 6-phosphate + NADH + H+ (R10907, EC 1.1.1.363). Catalysed by glucose-6-phosphate 1-dehydrogenase: zwf.
2) D-Glucono-1,5-lactone 6-phosphate => 6-Phospho-D-gluconate. D-Glucono-1,5-lactone 6-phosphate + H2O <=> 6-Phospho-D-gluconate (R02035, EC 3.1.1.31). Catalysed by 6-phosphogluconolactonase: pgl (ACJ7Z2_00570).
3) 6-Phospho-D-gluconate => D-Ribulose 5-phosphate. 6-Phospho-D-gluconate + NADP+ <=> D-Ribulose 5-phosphate + CO2 + NADPH + H+ (R01528, EC 1.1.1.44). Catalysed by 6-phosphogluconate dehydrogenase: gnd (ACJ7Z2_00550). Alternatively: 6-Phospho-D-gluconate + NAD+ <=> D-Ribulose 5-phosphate + CO2 + NADH + H+ (R10221, EC 1.1.1.343). Catalysed by 6-phosphogluconate dehydrogenase: gnd.

[Further reactions]
D-Ribulose 5-phosphate <=> D-Ribose 5-phosphate. D-Ribose 5-phosphate <=> D-Ribulose 5-phosphate (R01056, EC 5.3.1.6). Catalysed by ribose 5-phosphate isomerase A: rpiA (ACJ7Z2_04365).
D-Fructose 6-phosphate => D-Fructose 1,6-bisphosphate. ATP + D-Fructose 6-phosphate <=> ADP + D-Fructose 1,6-bisphosphate (R00756, EC 2.7.1.11). Catalysed by 6-phosphofructokinase 1: pfkA (ACJ7Z2_09550).
2-Dehydro-3-deoxy-6-phospho-D-gluconate <=> D-Glyceraldehyde 3-phosphate + Pyruvate (R05605, EC 4.1.2.14). Catalysed by 2-dehydro-3-deoxyphosphogluconate aldolase / (4S)-4-hydroxy-2-oxoglutarate aldolase: ACJ7Z2_01820.

[Modules complete in this genome]
Pentose phosphate pathway, oxidative phase, glucose-6P => ribulose-5P (M00006)
Pentose phosphate pathway, non-oxidative phase, fructose-6P => ribose-5P (M00007)
